Organism: Oryza sativa aus subgroup

Inferred computationally, by protein orthology, from the curated rice pathway; names of forms and residue numbers follow that pathway's proteins.

Steps (the source gives no order; links and order are inferred where one step's product is used by another):

Step 1: expression of CBF1 homolog
Outputs: CBF1 homolog
Takes place in: nucleoplasm
Where:
  CBF1 homolog = any of CBF1 homolog (Os09t0522100-00), DREB1G (Os09t0522100-00)
Leads to: step 3

Step 2: expression of LOS2 homolog
Outputs: Homologues of LOS2 homolog
Takes place in: nucleoplasm
Where:
  Homologues of LOS2 homolog = any of LOS2 homolog (Os06t0136600-02), LOS2 homolog (Os06t0136600-01)
Leads to: step 3

Step 3: expression of ZAT10 homolog
Outputs: Os03t0610400-01
Takes place in: nucleoplasm
Negative regulators: CBF1 homolog | Homologues of LOS2 homolog

Step 4: expression of HVA1 homolog
Outputs: HVA1 homolog (Os05t0542500-02)
Takes place in: vacuolar lumen

Step 5: expression of FR6
Outputs: Os10t0498700-02
Takes place in: nucleoplasm

Members (6): Os03t0610400-01, Os05t0542500-02, Os06t0136600-01, Os06t0136600-02, Os09t0522100-00, Os10t0498700-02

Pathway: Response to cold temperature
Plant Reactome R-OKA-8879007; GO: response to cold (GO:0009409)

Parent pathway: Responses to stimuli: abiotic stimuli and stresses